L-arginine degradation via ADI pathway in Mesorhizobium australicum

Class: Amino-acid degradation. Proteins placed by automatic annotation (unreviewed entries).

Sub-pathway: carbamoyl phosphate from L-arginine
Step 1 of 2: arginine deiminase (EC 3.5.3.6). Genes: arcA (SAMN02982922_3383, A0A1X7P8D7)
  L-arginine + H2O = L-citrulline + NH4(+) [RHEA:19597]
